A KEGG organism pathway
Organism: Nostocoides sp. HKS02 (Prokaryotes > Bacteria > Actinomycetota > Nostocoides)
Genes are placed on KEGG's reference pathway by orthology. The organism may not use every step.

Reaction sequence 1:
1) Chorismate => Anthranilate. Chorismate + Ammonia <=> Anthranilate + Pyruvate + H2O (R00985, EC 4.1.3.27). Catalysed by anthranilate synthase component I: GKE56_03625. Alternatively: Chorismate + L-Glutamine <=> Anthranilate + Pyruvate + L-Glutamate (R00986, EC 4.1.3.27). Catalysed by anthranilate synthase component I: GKE56_03625.
2) Anthranilate <=> N-(5-Phospho-D-ribosyl)anthranilate. N-(5-Phospho-D-ribosyl)anthranilate + Diphosphate <=> Anthranilate + 5-Phospho-alpha-D-ribose 1-diphosphate (R01073, EC 2.4.2.18). Catalysed by anthranilate phosphoribosyltransferase: trpD (GKE56_06445).
3) N-(5-Phospho-D-ribosyl)anthranilate <=> 1-(2-Carboxyphenylamino)-1-deoxy-D-ribulose 5-phosphate (R03509, EC 5.3.1.24). Catalysed by phosphoribosyl isomerase A: priA (GKE56_03120).
4) 1-(2-Carboxyphenylamino)-1-deoxy-D-ribulose 5-phosphate <=> Indoleglycerol phosphate. 1-(2-Carboxyphenylamino)-1-deoxy-D-ribulose 5-phosphate <=> Indoleglycerol phosphate + CO2 + H2O (R03508, EC 4.1.1.48). Catalysed by indole-3-glycerol phosphate synthase: trpC (GKE56_03640).
5) Indoleglycerol phosphate <=> L-Tryptophan. L-Serine + Indoleglycerol phosphate <=> L-Tryptophan + D-Glyceraldehyde 3-phosphate + H2O (R02722, EC 4.2.1.20). Catalysed by tryptophan synthase alpha chain: GKE56_03650; tryptophan synthase beta chain: trpB (GKE56_03645).

Reaction sequence 2 (genes listed for only part of it):
1) Phosphoenolpyruvate + D-Erythrose 4-phosphate => 2-Dehydro-3-deoxy-D-arabino-heptonate 7-phosphate. Phosphoenolpyruvate + D-Erythrose 4-phosphate + H2O <=> 2-Dehydro-3-deoxy-D-arabino-heptonate 7-phosphate + Orthophosphate (R01826, EC 2.5.1.54). Catalysed by 3-deoxy-7-phosphoheptulonate synthase: GKE56_06355.
2) 2-Dehydro-3-deoxy-D-arabino-heptonate 7-phosphate => 3-Dehydroquinate. Reaction R03083. No gene is listed for this step.
3) 3-Dehydroquinate <=> 3-Dehydroshikimate. 3-Dehydroquinate <=> 3-Dehydroshikimate + H2O (R03084, EC 4.2.1.10). Catalysed by 3-dehydroquinate dehydratase II: aroQ (GKE56_10565).
4) 3-Dehydroshikimate <=> Shikimate. Reaction R02413. No gene is listed for this step.
5) Shikimate => Shikimate 3-phosphate. ATP + Shikimate <=> ADP + Shikimate 3-phosphate (R02412, EC 2.7.1.71). Catalysed by shikimate kinase: GKE56_03420.
6) Shikimate 3-phosphate <=> 5-O-(1-Carboxyvinyl)-3-phosphoshikimate. Phosphoenolpyruvate + Shikimate 3-phosphate <=> Orthophosphate + 5-O-(1-Carboxyvinyl)-3-phosphoshikimate (R03460, EC 2.5.1.19). Catalysed by 3-phosphoshikimate 1-carboxyvinyltransferase: aroA (GKE56_08875).
7) 5-O-(1-Carboxyvinyl)-3-phosphoshikimate => Chorismate. 5-O-(1-Carboxyvinyl)-3-phosphoshikimate <=> Chorismate + Orthophosphate (R01714, EC 4.2.3.5). Catalysed by chorismate synthase: aroC (GKE56_03415).

Reaction sequence 3:
1) Chorismate <=> Prephenate (R01715, EC 5.4.99.5). Catalysed by chorismate mutase: GKE56_08075.
2) Prephenate => Phenylpyruvate. Prephenate <=> Phenylpyruvate + H2O + CO2 (R01373, EC 4.2.1.51). Catalysed by prephenate dehydratase: pheA (GKE56_12665).
3) Phenylpyruvate <=> L-Phenylalanine. L-Phenylalanine + 2-Oxoglutarate <=> Phenylpyruvate + L-Glutamate (R00694, EC 2.6.1.9). Catalysed by histidinol-phosphate aminotransferase: GKE56_09840, hisC (GKE56_12525), GKE56_03100.

Reaction sequence 4:
1) Chorismate <=> Prephenate. Reaction R01715 (GKE56_08075), as in step 1 of reaction sequence 3.
2) Prephenate <=> 3-(4-Hydroxyphenyl)pyruvate. Prephenate + NAD+ <=> 3-(4-Hydroxyphenyl)pyruvate + CO2 + NADH + H+ (R01728, EC 1.3.1.12). Catalysed by prephenate dehydrogenase: GKE56_05095.
3) 3-(4-Hydroxyphenyl)pyruvate <=> L-Tyrosine. L-Tyrosine + 2-Oxoglutarate <=> 3-(4-Hydroxyphenyl)pyruvate + L-Glutamate (R00734, EC 2.6.1.9). Catalysed by histidinol-phosphate aminotransferase: GKE56_09840, hisC, GKE56_03100.

Further reactions:
L-Arogenate => L-Phenylalanine. L-Arogenate <=> L-Phenylalanine + H2O + CO2 (R00691, EC 4.2.1.51). Catalysed by prephenate dehydratase: pheA.
Indoleglycerol phosphate <=> Indole. Indoleglycerol phosphate <=> Indole + D-Glyceraldehyde 3-phosphate (R02340, EC 4.2.1.20). Catalysed by tryptophan synthase alpha chain: GKE56_03650; tryptophan synthase beta chain: trpB.
Indole => L-Tryptophan. L-Serine + Indole <=> L-Tryptophan + H2O (R00674, EC 4.2.1.20). Catalysed by tryptophan synthase alpha chain: GKE56_03650; tryptophan synthase beta chain: trpB.

Name of this pathway: Phenylalanine, tyrosine and tryptophan biosynthesis - Nostocoides sp. HKS02
KEGG pathway teh00400
Class: Metabolism > Amino acid metabolism
